Phenylalanine metabolism in Alistipes ihumii AP11
Subsystem of AGORA2 Alistipes ihumii AP11, a genome-scale metabolic model of Alistipes ihumii AP11, version 2.01. It holds 11 reactions and 10 genes.

1. 3-deoxy-D-arabino-heptulosonate 7-phosphate synthetase, EC 4.1.2.15
   D-Erythrose 4-phosphate + H2O + Phosphoenolpyruvate -> 2-Dehydro-3-deoxy-D-arabino-heptonate 7-phosphate + phosphate  (cytosol)
   Genes: unknown genes and BN352_RS04190
   MetaNetX MNXR1486

2. 3-dehydroquinate synthase, EC 4.2.3.4
   2-Dehydro-3-deoxy-D-arabino-heptonate 7-phosphate -> 3-Dehydroquinate + phosphate  (cytosol)
   Genes: BN352_RS11925
   MetaNetX MNXR1594

3. 3-dehydroquinate dehydratase, irreversible, EC 4.2.1.10
   3-Dehydroquinate -> 3-Dehydroshikimate + H2O  (cytosol)
   Genes: BN352_RS02600
   MetaNetX MNXR55233

4. shikimate dehydrogenase, EC 1.1.1.25
   3-Dehydroshikimate + H+ + NADPH <-> NADP+ + Shikimate  (cytosol)
   Genes: BN352_RS03310
   MetaNetX MNXR55917

5. shikimate kinase, EC 2.7.1.71
   ATP + Shikimate -> ADP + H+ + Shikimate 5-phosphate  (cytosol)
   Genes: BN352_RS10510
   MetaNetX MNXR4842

6. 3-phosphoshikimate 1-carboxyvinyltransferase, EC 2.5.1.19
   Phosphoenolpyruvate + Shikimate 5-phosphate <-> 5-O-(1-Carboxyvinyl)-3-phosphoshikimate + phosphate  (cytosol)
   Genes: BN352_RS04915
   MetaNetX MNXR4464

7. chorismate synthase, EC 4.2.3.5
   5-O-(1-Carboxyvinyl)-3-phosphoshikimate -> chorismate + phosphate  (cytosol)
   Genes: BN352_RS04920
   MetaNetX MNXR1160

8. chorismate mutase, EC 5.4.99.5
   chorismate -> Prephenate  (cytosol)
   MetaNetX MNXR1159

9. L-arogenate:2-oxoglutarate aminotransferase, EC 2.6.1.57
   L-Arogenate + Oxaloacetate <-> L-aspartate + Prephenate  (cytosol)
   Genes: BN352_RS04200
   MetaNetX MNXR8691

10. prephenate dehydratase, EC 4.2.1.51
   H+ + Prephenate -> CO2 + H2O + keto-phenylpyruvate  (cytosol)
   Genes: BN352_RS04205
   MetaNetX MNXR4404

11. Phenylalanine Transaminase, EC 2.6.1.1, 2.6.1.42, 2.6.1.5, 2.6.1.57, 2.6.1.58, 2.6.1.9
   2-Oxoglutarate + L-phenylalanine <-> L-glutamate + keto-phenylpyruvate  (cytosol)
   Genes: BN352_RS04200 or (BN352_RS05985 and unknown gene)
   Rhea 25155; KEGG R00694; MetaNetX MNXR102631

Genes: BN352_RS04920, BN352_RS04190, BN352_RS11925, BN352_RS02600, BN352_RS04200, BN352_RS05985, BN352_RS04205, BN352_RS04915, BN352_RS03310, BN352_RS10510